Organism: Bermanella marisrubri RED65, genome GCF_012295615.1 (Gammaproteobacteria); 9 of 12 orthologous groups of one pathway present.

- AtpA, FoF1-type ATP synthase, alpha subunit (COG0056; EC 7.1.2.2): HF888_RS00220 (WP_007019245.1, 514 aa)
- AtpD, FoF1-type ATP synthase, beta subunit (COG0055; EC 7.1.2.2): HF888_RS00210 (WP_007019243.1, 458 aa)
- AtpG, FoF1-type ATP synthase, gamma subunit (COG0224; EC 7.1.2.2): HF888_RS00215 (WP_007019244.1, 286 aa)
- AtpH, FoF1-type ATP synthase, delta subunit (COG0712; EC 7.1.2.2): HF888_RS00225 (WP_007019246.1, 178 aa)
- AtpC, FoF1-type ATP synthase, epsilon subunit (COG0355; EC 7.1.2.2): HF888_RS00205 (WP_007019242.1, 142 aa)
- AtpB, FoF1-type ATP synthase, membrane subunit a (COG0356; EC 7.1.2.2): HF888_RS00240 (WP_007019249.1, 304 aa)
- AtpF, FoF1-type ATP synthase, membrane subunit b or b' (COG0711; EC 7.1.2.2): HF888_RS00230 (WP_007019247.1, 156 aa)
- AtpE, FoF1-type ATP synthase, membrane subunit c/Archaeal/vacuolar-type H+-ATPase, subunit K (COG0636; EC 7.1.2.2): HF888_RS00235 (WP_243469400.1, 79 aa)
- AtpI, FoF1-type ATP synthase accessory protein AtpI (COG3312; EC 7.1.2.2): HF888_RS00245 (WP_007019250.1, 123 aa)
Not found in this genome: AtpZ (COG5336), Atp1 (COG5756), AtpR (COG5757)

Pathway or system: FoF1-type ATP synthase.
